AGORA2 Citrobacter amalonaticus YG8: Methionine and cysteine metabolism
Organism: Citrobacter amalonaticus YG8
20 reactions and 18 genes.

- L-homoserine + Succinyl-CoA => CoA + O-Succinyl-L-homoserine in the cytosol. homoserine O-succinyltransferase (EC 2.3.1.46), encoded by Citrobacter_amalonaticus_YG8__.RAST.CDS.2161.
- L-cysteine + O-Succinyl-L-homoserine <=> L-cystathionine + H+ + Succinate in the cytosol. O-succinylhomoserine lyase reversible (EC 4.2.99.9), encoded by Citrobacter_amalonaticus_YG8__.RAST.CDS.1166.
- L-cystathionine + H2O => L-homocysteine + Ammonium + Pyruvate in the cytosol. cystathionine b-lyase (EC 4.4.1.8), encoded by Citrobacter_amalonaticus_YG8__.RAST.CDS.2534 or Citrobacter_amalonaticus_YG8__.RAST.CDS.1528.
- S-Adenosyl-L-methionine + L-homocysteine => S-Adenosyl-L-homocysteine + H+ + L-methionine in the cytosol. homocysteine S-methyltransferase (EC 2.1.1.10), encoded by Citrobacter_amalonaticus_YG8__.RAST.CDS.3544.
- 5 Methyltetrahydropteroyltri L glutamate + S-Adenosyl-L-homocysteine + H+ <=> S-Adenosyl-L-methionine + Tetrahydropteroyltri L glutamate in the cytosol. Methyltransferase (EC 2.1.1.-), encoded by Citrobacter_amalonaticus_YG8__.RAST.CDS.4196.
- S-Adenosyl-L-homocysteine + H2O <=> Adenine + S-Ribosyl-L-homocysteine in the cytosol. S-adenosylhomocysteine nucleosidase reversible (EC 3.2.2.9), encoded by Citrobacter_amalonaticus_YG8__.RAST.CDS.3276 and Citrobacter_amalonaticus_YG8__.RAST.CDS.3276.
- S-Ribosyl-L-homocysteine => 4,5-dihydroxy-2,3-pentanedione + L-homocysteine in the cytosol. S-ribosylhomocysteine cleavage enzyme (EC 4.4.1.21), encoded by Citrobacter_amalonaticus_YG8__.RAST.CDS.3211.
- L-homocysteine + S-Methyl-L-methionine => H+ + 2 L-methionine in the cytosol. Homocysteine Methyltransferase (EC 2.1.1.10), encoded by Citrobacter_amalonaticus_YG8__.RAST.CDS.3544.
- ATP + H2O + L-methionine => S-Adenosyl-L-methionine + phosphate + Diphosphate in the cytosol. Methionine Adenosyltransferase (EC 2.5.1.6), encoded by Citrobacter_amalonaticus_YG8__.RAST.CDS.3488.
- L-Methionine Sulfoxide + Reduced thioredoxin <=> H2O + L-methionine + Oxidized thioredoxin in the cytosol. L-methionine-S-oxide reductase, reversible (EC 1.8.4.13, 1.8.4.14), encoded by Citrobacter_amalonaticus_YG8__.RAST.CDS.2397.
- 5-Methyltetrahydrofolate + L-homocysteine <=> H+ + L-methionine + 5,6,7,8-Tetrahydrofolate in the cytosol. 5-MethyltetrahydrofolateL-homocysteine S-methyltransferase (EC 2.1.1.13), encoded by Citrobacter_amalonaticus_YG8__.RAST.CDS.2166.
- O-Acetyl-L-serine + Reduced thioredoxin + thiosulfate(2-) <=> Acetate + L-cysteine + H+ + Sulfite + Oxidized thioredoxin in the cytosol. cysteine synthase (Thiosulfate) (EC 2.5.1.47), encoded by Citrobacter_amalonaticus_YG8__.RAST.CDS.2924.
- L-cysteine + H2O => Hydrogen sulfide + Ammonium + Pyruvate in the cytosol. Cysteine Desulfhydrase (EC 4.4.1.1), encoded by Citrobacter_amalonaticus_YG8__.RAST.CDS.1528 or Citrobacter_amalonaticus_YG8__.RAST.CDS.2534.
- O-Acetyl-L-serine + Hydrogen sulfide => Acetate + L-cysteine + H+ in the cytosol. cysteine synthase (EC 2.5.1.47), encoded by Citrobacter_amalonaticus_YG8__.RAST.CDS.2924 or Citrobacter_amalonaticus_YG8__.RAST.CDS.2932.
- O-Acetyl-L-homoserine + L-cysteine => Acetate + L-cystathionine + H+ in the cytosol. O-Acetyl-L-homoserine succinate-lyase (adding cysteine) (EC 2.5.1.48), encoded by Citrobacter_amalonaticus_YG8__.RAST.CDS.1166.
- 5 Methyltetrahydropteroyltri L glutamate + L-homocysteine => L-methionine + Tetrahydropteroyltri L glutamate in the cytosol. 5 methyltetrahydropteroyltriglutamate homocysteine S methyltransferase (EC 2.1.1.14), encoded by Citrobacter_amalonaticus_YG8__.RAST.CDS.4196.
- H2O + O-Succinyl-L-homoserine <=> 2-Oxobutanoate + H+ + Ammonium + Succinate in the cytosol. O-succinylhomoserine lyase (elimination), reversible (EC 4.2.99.9), encoded by Citrobacter_amalonaticus_YG8__.RAST.CDS.1166.
- Phosphoadenosine phosphosulfate + Reduced thioredoxin => 2 H+ + adenosine 3,5-bismonophosphate(4-) + Sulfite + Oxidized thioredoxin in the cytosol. RE3009C, encoded by Citrobacter_amalonaticus_YG8__.RAST.CDS.2813 and unknown gene.
- Acetyl-CoA + L-serine => O-Acetyl-L-serine + CoA in the cytosol. Serine acetyltransferase (EC 2.3.1.30), encoded by Citrobacter_amalonaticus_YG8__.RAST.CDS.1827.
- L-serine => Ammonium + Pyruvate in the cytosol. L-Serine Ammonia-Lyase Ec:4.3.1.17, encoded by (Citrobacter_amalonaticus_YG8__.RAST.CDS.1433 or Citrobacter_amalonaticus_YG8__.RAST.CDS.897 or Citrobacter_amalonaticus_YG8__.RAST.CDS.2777) and (Citrobacter_amalonaticus_YG8__.RAST.CDS.897 or Citrobacter_amalonaticus_YG8__.RAST.CDS.2777 or Citrobacter_amalonaticus_YG8__.RAST.CDS.1433).

Genes: Citrobacter_amalonaticus_YG8__.RAST.CDS.4196, Citrobacter_amalonaticus_YG8__.RAST.CDS.3276, Citrobacter_amalonaticus_YG8__.RAST.CDS.1528, Citrobacter_amalonaticus_YG8__.RAST.CDS.2534, Citrobacter_amalonaticus_YG8__.RAST.CDS.2924, Citrobacter_amalonaticus_YG8__.RAST.CDS.2932, Citrobacter_amalonaticus_YG8__.RAST.CDS.3544, Citrobacter_amalonaticus_YG8__.RAST.CDS.2161, Citrobacter_amalonaticus_YG8__.RAST.CDS.3488, Citrobacter_amalonaticus_YG8__.RAST.CDS.1166, Citrobacter_amalonaticus_YG8__.RAST.CDS.2397, Citrobacter_amalonaticus_YG8__.RAST.CDS.2166, Citrobacter_amalonaticus_YG8__.RAST.CDS.2813, Citrobacter_amalonaticus_YG8__.RAST.CDS.3211, Citrobacter_amalonaticus_YG8__.RAST.CDS.1827, Citrobacter_amalonaticus_YG8__.RAST.CDS.1433, Citrobacter_amalonaticus_YG8__.RAST.CDS.897, Citrobacter_amalonaticus_YG8__.RAST.CDS.2777